# Ubiquinone and other terpenoid-quinone biosynthesis - Cellulosilyticum lentocellum
KEGG pathway cle00130
Organism: Cellulosilyticum lentocellum (Prokaryotes > Bacteria > Clostridia > Cellulosilyticum)
Derived from the reference map by orthology, which does not show that the pathway is active here.
Class: Metabolism > Metabolism of cofactors and vitamins

Reactions:
- 2,3-Dimethyl-5-phytylquinol <=> gamma-Tocopherol (R07502, EC 5.5.1.24). Catalysed by tocopherol cyclase: Clole_2217.
- 2-Methyl-6-phytylquinol <=> delta-Tocopherol (R07503, EC 5.5.1.24). Catalysed by tocopherol cyclase: Clole_2217.
- 6-Geranylgeranyl-2,3-dimethylbenzene-1,4-diol => gamma-Tocotrienol. gamma-Tocotrienol <=> 6-Geranylgeranyl-2,3-dimethylbenzene-1,4-diol (R10624, EC 5.5.1.24). Catalysed by tocopherol cyclase: Clole_2217.
- 6-Geranylgeranyl-2-methylbenzene-1,4-diol => delta-Tocotrienol. delta-Tocotrienol <=> 6-Geranylgeranyl-2-methylbenzene-1,4-diol (R10623, EC 5.5.1.24). Catalysed by tocopherol cyclase: Clole_2217.
- 4-Hydroxybenzoate + all-trans-Polyprenyl diphosphate => 4-Hydroxy-3-polyprenylbenzoate. all-trans-Polyprenyl diphosphate + 4-Hydroxybenzoate <=> 4-Hydroxy-3-polyprenylbenzoate + Diphosphate (R05000, EC 2.5.1.39). Catalysed by 4-hydroxybenzoate polyprenyltransferase: Clole_2506.
- 1,4-Dihydroxy-2-naphthoate + all-trans-Polyprenyl diphosphate => Demethylmenaquinol. all-trans-Polyprenyl diphosphate + 1,4-Dihydroxy-2-naphthoate <=> Demethylmenaquinol + Diphosphate + CO2 (R10757, EC 2.5.1.74). Catalysed by 1,4-dihydroxy-2-naphthoate polyprenyltransferase: Clole_0859.
- 4-Hydroxy-3-polyprenylbenzoate => 2-Polyprenylphenol. 2-Polyprenylphenol + CO2 <=> 4-Hydroxy-3-polyprenylbenzoate (R04985, EC 4.1.1.98). Catalysed by 4-hydroxy-3-polyprenylbenzoate decarboxylase: Clole_2507; flavin prenyltransferase: Clole_2505.
